Urate degradation in Polynucleobacter kasalickyi

Class: Purine metabolism. Proteins placed by automatic annotation (unreviewed entries).

Sub-pathway: (S)-allantoin from urate
Step 3 of 3: 2-oxo-4-hydroxy-4-carboxy-5-ureidoimidazoline decarboxylase (EC 4.1.1.97). Genes: SAMN06296008_11251 (A0A1W2BBX4)
  5-hydroxy-2-oxo-4-ureido-2,5-dihydro-1H-imidazole-5-carboxylate + H(+) = (S)-allantoin + CO2 [RHEA:26301]
